Lelliottia_amnigena_S13_bc13_testmultiplegenomes (TheMEMOLab/SalmonMicrobialGenomeAtlas_SMGA): Folate biosynthesis
Organism: Lelliottia amnigena
15 reactions and 13 genes.
The model file names no subsystems; reactions are grouped by the subsystem or pathway that their identifiers have in BiGG, VMH, KEGG or MetaCyc, so a group may be only a fragment of its pathway.

1. GTP 8 9 hydrolase (R_rxn00302), EC 3.5.4.16
   H2O + GTP → Formamidopyrimidine nucleoside triphosphate  (cytosol)
   Genes: Lelliottia_amnigena_S13_bc13__testmultiplegenomes.RAST.CDS.351

2. formamidopyrimidine nucleoside triphosphate amidohydrolase (R_rxn03419), EC 3.5.4.16
   H2O + Formamidopyrimidine nucleoside triphosphate ⇌ H+ + Formate + 2,5-Diaminopyrimidine nucleoside triphosphate  (cytosol)
   Genes: Lelliottia_amnigena_S13_bc13__testmultiplegenomes.RAST.CDS.351

3. 2 5 Diaminopyrimidine nucleoside triphosphate mutase (R_rxn03421), EC 3.5.4.16
   2,5-Diaminopyrimidine nucleoside triphosphate ⇌ 2,5-Diamino-6-(5-triphosphoryl-3,4-trihydroxy-2-oxopentyl)- amino-4-oxopyrimidine  (cytosol)
   Genes: Lelliottia_amnigena_S13_bc13__testmultiplegenomes.RAST.CDS.351

4. 2 Amino 4 hydroxy 6 erythro 1 2 3 trihydroxypropyl dihydropteridine triphosphate hydrolase (R_rxn03174), EC 3.5.4.16
   2,5-Diamino-6-(5-triphosphoryl-3,4-trihydroxy-2-oxopentyl)- amino-4-oxopyrimidine → H2O + 2-Amino-4-hydroxy-6-(erythro-1,2,3-trihydroxypropyl)dihydropteridine triphosphate  (cytosol)
   Genes: Lelliottia_amnigena_S13_bc13__testmultiplegenomes.RAST.CDS.2541 or Lelliottia_amnigena_S13_bc13__testmultiplegenomes.RAST.CDS.351

5. 2 Amino 4 hydroxy 6 erythro 1 2 3 trihydroxypropyl dihydropteridine triphosphate phosphohydrolase alkaline optimum (R_rxn03167), EC 3.1.3.1
   3 H2O + 2-Amino-4-hydroxy-6-(erythro-1,2,3-trihydroxypropyl)dihydropteridine triphosphate → 3 H+ + 3 Phosphate + Dihydroneopterin  (cytosol)
   Genes: Lelliottia_amnigena_S13_bc13__testmultiplegenomes.RAST.CDS.2926

6. 2 amino 4 hydroxy 6 D erythro 1 2 3 trihydroxypropyl 7 8 dihydropteridine glycolaldehyde lyase (R_rxn02504), EC 4.1.2.25
   Dihydroneopterin ⇌ Glycolaldehyde + 6-hydroxymethyl dihydropterin  (cytosol)
   Genes: Lelliottia_amnigena_S13_bc13__testmultiplegenomes.RAST.CDS.4671

7. 2 amino 4 hydroxy 6 hydroxymethyl 7 8 dihydropteridine 4 aminobenzoate 2 amino 4 hydroxydihydropteridine 6 methenyltransferase (R_rxn02200), EC 2.5.1.15
   4-Aminobenzoate + 6-hydroxymethyl dihydropterin ⇌ H2O + Dihydropteroate  (cytosol)
   Genes: Lelliottia_amnigena_S13_bc13__testmultiplegenomes.RAST.CDS.4533 or (Lelliottia_amnigena_S13_bc13__testmultiplegenomes.RAST.CDS.3070 or Lelliottia_amnigena_S13_bc13__testmultiplegenomes.RAST.CDS.3069)

8. 7 8 dihydropteroate L glutamate ligase ADP forming (R_rxn01603), EC 6.3.2.12, 6.3.2.17
   ATP + L-Glutamate + Dihydropteroate → H+ + ADP + Phosphate + 7,8-Dihydrofolate  (cytosol)
   Genes: Lelliottia_amnigena_S13_bc13__testmultiplegenomes.RAST.CDS.221 and Lelliottia_amnigena_S13_bc13__testmultiplegenomes.RAST.CDS.221

9. ATP 2 amino 4 hydroxy 6 hydroxymethyl 7 8 dihydropteridine 6 pyrophosphotransferase (R_rxn02503), EC 2.7.6.3
   ATP + 6-hydroxymethyl dihydropterin → H+ + AMP + 6-hydroxymethyl-dihydropterin pyrophosphate  (cytosol)
   Genes: Lelliottia_amnigena_S13_bc13__testmultiplegenomes.RAST.CDS.3069 or Lelliottia_amnigena_S13_bc13__testmultiplegenomes.RAST.CDS.3070

10. 2 amino 4 hydroxy 6 hydroxymethyl 7 8 dihydropteridine diphosphate 4 aminobenzoate 2 amino 4 hydroxydihydropteridine 6 methenyltransferase (R_rxn02201), EC 2.5.1.15
   4-Aminobenzoate + 6-hydroxymethyl-dihydropterin pyrophosphate → H+ + Diphosphate + Dihydropteroate  (cytosol)
   Genes: Lelliottia_amnigena_S13_bc13__testmultiplegenomes.RAST.CDS.4533 or (Lelliottia_amnigena_S13_bc13__testmultiplegenomes.RAST.CDS.3069 or Lelliottia_amnigena_S13_bc13__testmultiplegenomes.RAST.CDS.3070)

11. R04638 (R_rxn03173), EC 3.6.1.-, 3.6.1.67
   H2O + 2-Amino-4-hydroxy-6-(erythro-1,2,3-trihydroxypropyl)dihydropteridine triphosphate → 2 H+ + Diphosphate + Dihydroneopterin monophosphate  (cytosol)
   Genes: Lelliottia_amnigena_S13_bc13__testmultiplegenomes.RAST.CDS.788

12. chorismate L glutamine aminotransferase (R_rxn01257), EC 2.6.1.85
   L-Glutamine + Chorismate ⇌ L-Glutamate + 4-amino-4-deoxychorismate  (cytosol)
   Genes: Lelliottia_amnigena_S13_bc13__testmultiplegenomes.RAST.CDS.4310 or Lelliottia_amnigena_S13_bc13__testmultiplegenomes.RAST.CDS.853

13. 4 amino 4 deoxychorismate pyruvate lyase (R_rxn03841), EC 4.1.3.38
   4-amino-4-deoxychorismate → H+ + Pyruvate + 4-Aminobenzoate  (cytosol)
   Genes: Lelliottia_amnigena_S13_bc13__testmultiplegenomes.RAST.CDS.2077

14. 5 6 7 8 tetrahydrobiopterin NAD plus oxidoreductase (R_rxn01313), EC 1.5.1.34, 1.6.99.7
   H+ + NADH + 6,7-Dihydrobiopterin ⇌ NAD+ + Tetrahydrobiopterin  (cytosol)
   Genes: Lelliottia_amnigena_S13_bc13__testmultiplegenomes.RAST.CDS.2709

15. 5 6 7 8 tetrahydrobiopterin NADP plus oxidoreductase (R_rxn01314), EC 1.5.1.34
   H+ + NADPH + 6,7-Dihydrobiopterin ⇌ NADP+ + Tetrahydrobiopterin  (cytosol)
   Genes: Lelliottia_amnigena_S13_bc13__testmultiplegenomes.RAST.CDS.2709